Organism: Lupinus albus
Source: MapMan bin assignment (PLAZA 5.0)

Genes assigned to this bin (1):
- Lalb_Chr25g0283521

MapMan bin: Protein homeostasis > ubiquitin-proteasome system > N-degron pathways > Arg/N-degron pathway > N-terminal modification > Nt-asparagine amidase (NTAN)
Identifier: 19.2.1.2.1.4
Parent bin: Protein homeostasis > ubiquitin-proteasome system > N-degron pathways > Arg/N-degron pathway > N-terminal modification
